(R)-pantothenate biosynthesis in Chitinophaga niastensis

Class: Cofactor biosynthesis. Proteins placed by automatic annotation (unreviewed entries).

Sub-pathway: (R)-pantoate from 3-methyl-2-oxobutanoate
Step 1 of 2: 3-methyl-2-oxobutanoate hydroxymethyltransferase (EC 2.1.2.11). Genes: panB (CLV51_10777, A0A2P8HC15)
  (6R)-5,10-methylene-5,6,7,8-tetrahydrofolate + 3-methyl-2-oxobutanoate + H2O = 2-dehydropantoate + (6S)-5,6,7,8-tetrahydrofolate [RHEA:11824]

Sub-pathway: beta-alanine from L-aspartate
Step 1 of 1: aspartate 1-decarboxylase (EC 4.1.1.11). Genes: panD (CLV51_10773, A0A2P8HC05)
  L-aspartate + H(+) = beta-alanine + CO2 [RHEA:19497]

Sub-pathway: (R)-pantothenate from (R)-pantoate and beta-alanine
Step 1 of 1: pantoate--beta-alanine ligase (AMP-forming) (EC 6.3.2.1). Genes: panC (CLV51_10772, A0A2P8HC55)
  (R)-pantoate + beta-alanine + ATP = (R)-pantothenate + AMP + diphosphate + H(+) [RHEA:10912]
